Path2Models BMID000000141232: Citrate cycle (TCA cycle)
Organism: Burkholderia vietnamiensis (strain G4 / LMG 22486)
26 reactions and 54 genes.
The model assigns no subsystems; reactions are grouped by the KEGG pathway of their KEGG reaction, so a group may be only a fragment of its pathway. Arrows are two-way because the pipeline did not curate directions.

reaction | equation | compartment | EC | gene rule | PMID
MNXR5404_i: oxalosuccinate carboxy-lyase (2-oxoglutarate-forming) | H(+) + oxalatosuccinate(3-) <=> CO(2) + 2-oxoglutarate | intracellular | 1.1.1.41, 1.1.1.42, 4.1.1.- | Bcep1808_2601 or Bcep1808_2602 or MetaCyc_GJNA_2672_MONOMER or MetaCyc_GJNA_2673_MONOMER | -
MNXR59171_i: R00621 | 2 H(+) + 2-oxoglutarate + Thiamine diphosphate <=> CO(2) + 3-Carboxy-1-hydroxypropyl-ThPP | intracellular | 1.2.4.2 | Bcep1808_1474 or Bcep1808_1475 or Bcep1808_1476 or Bcep1808_2215 or Bcep1808_5423 | -
MNXR59473_i: R03316 | [Dihydrolipoyllysine-residue succinyltransferase] S-succinyldihydrolipoyllysine + Thiamine diphosphate <=> 3-Carboxy-1-hydroxypropyl-ThPP + Enzyme N6-(lipoyl)lysine | intracellular | 1.2.4.2 | Bcep1808_1474 or Bcep1808_1475 or Bcep1808_1476 or Bcep1808_2215 or Bcep1808_5423 | -
MNXR59470_i: R03270 | H(+) + [Dihydrolipoyllysine-residue acetyltransferase] S-acetyldihydrolipoyllysine + Thiamine diphosphate <=> 2-Hydroxyethyl-ThPP + Enzyme N6-(lipoyl)lysine | intracellular | 1.2.4.1 | Bcep1808_1765 or Bcep1808_1766 or Bcep1808_2217 or Bcep1808_5425 or Bcep1808_1476 or Bcep1808_1764 or Bcep1808_2215 or Bcep1808_2216 or Bcep1808_5423 or Bcep1808_5424 | -
MNXR59103_i: pyruvate:thiamin diphosphate acetaldehydetransferase (decarboxylating) | H(+) + H(+) + pyruvate + Thiamine diphosphate <=> CO(2) + 2-Hydroxyethyl-ThPP | intracellular | 1.2.4.1, 2.2.1.6, 4.1.1.1 | Bcep1808_1765 or Bcep1808_1766 or Bcep1808_2217 or Bcep1808_5425 or Bcep1808_0144 or Bcep1808_2348 or Bcep1808_2349 or Bcep1808_4169 or Bcep1808_1476 or Bcep1808_1764 or Bcep1808_2215 or Bcep1808_2216 or Bcep1808_5423 or Bcep1808_5424 or MetaCyc_GJNA_4013_MONOMER or MetaCyc_GJNA_1813_MONOMER or MetaCyc_GJNA_2275_MONOMER | -
MNXR55831_i: GTP:oxaloacetate carboxy-lyase (adding GTP;phosphoenolpyruvate-forming) | H(+) + oxaloacetate + GTP <=> CO(2) + GDP(2-) + phosphoenolpyruvate | intracellular | 4.1.1.32 | Bcep1808_4996 or Bcep1808_2510 or MetaCyc_GJNA_5079_MONOMER | -
MNXR57656_i: ITP:oxaloacetate carboxy-lyase (adding ITP; phosphoenolpyruvate-forming) | H(+) + CO(2) + phosphoenolpyruvate + IDP <=> ITP(3-) + oxaloacetate | intracellular | 4.1.1.32, 4.1.1.49 | Bcep1808_4996 or Bcep1808_2510 | -
MNXR59181_i: Succinate:CoA ligase (IDP-forming) | H(+) + phosphate + IDP + succinyl-CoA(5-) <=> CoA + succinate(2-) + ITP(3-) | intracellular | 6.2.1.4 | Bcep1808_2759 or Bcep1808_2760 | -
MNXR4958_i: Succinate:CoA ligase (ADP-forming) | ADP + phosphate + succinyl-CoA(5-) <=> CoA + succinate(2-) + ATP | intracellular | 6.2.1.4, 6.2.1.5 | Bcep1808_2759 or Bcep1808_2760 | -
MNXR55927_i: Succinate:CoA ligase (GDP-forming) | H(+) + CoA + succinate(2-) + GTP <=> GDP(2-) + phosphate + succinyl-CoA(5-) | intracellular | 6.2.1.4 | Bcep1808_2759 or Bcep1808_2760 | -
MNXR15076_i: succinyl-CoA:enzyme N6-(dihydrolipoyl)lysine S-succinyltransferase | dihydrolipoylprotein + succinyl-CoA(5-) <=> CoA + [Dihydrolipoyllysine-residue succinyltransferase] S-succinyldihydrolipoyllysine | intracellular | 2.3.1.61 | Bcep1808_1475 or Bcep1808_1474 or Bcep1808_1476 or Bcep1808_2215 or Bcep1808_5423 | -
MNXR3972_i: 2-oxoglutarate:ferredoxin oxidoreductase (decarboxylating) | 2 H(+) + CO(2) + 2 reduced ferredoxin + succinyl-CoA(5-) <=> CoA + 2 oxidized ferredoxin + 2-oxoglutarate | intracellular | 1.2.7.3 | Bcep1808_1474 or Bcep1808_1475 or Bcep1808_1476 or Bcep1808_2215 or Bcep1808_5423 | -
MNXR31728_i: Isocitrate:NAD+ oxidoreductase (decarboxylating) | NAD(+) + isocitrate(3-) <=> NADH(2-) + CO(2) + 2-oxoglutarate | intracellular | 1.1.1.286, 1.1.1.41 | Bcep1808_2601 or Bcep1808_2602 | -
MNXR56605_i: pyruvate:ferredoxin 2-oxidoreductase (CoA-acetylating) | H(+) + CO(2) + reduced ferredoxin + acetyl-CoA(4-) <=> CoA + oxidized ferredoxin + pyruvate | intracellular | 1.2.7.-, 1.2.7.1 | Bcep1808_1476 or Bcep1808_1764 or Bcep1808_1765 or Bcep1808_1766 or Bcep1808_2215 or Bcep1808_2216 or Bcep1808_2217 or Bcep1808_5423 or Bcep1808_5424 or Bcep1808_5425 | -
MNXR4112_i: Pyruvate:carbon-dioxide ligase (ADP-forming) | pyruvate + ATP + bicarbonate <=> H(+) + oxaloacetate + ADP + phosphate | intracellular | 6.4.1.1 | MetaCyc_GJNA_600_MONOMER | -
MNXR1298_i: acetyl-CoA:oxaloacetate C-acetyltransferase (thioester-hydrolysing) | H2O + acetyl-CoA(4-) + oxaloacetate <=> H(+) + CoA + citrate | intracellular | 2.3.3.1, 2.3.3.3, 4.1.3.7 | Bcep1808_2610 or Bcep1808_4415 or Bcep1808_4407 or Bcep1808_5394 or MetaCyc_GJNA_2681_MONOMER or MetaCyc_GJNA_4497_MONOMER | -
MNXR443_i: citrate hydro-lyase (cis-aconitate-forming) | H2O + cis-aconitate(3-) <=> citrate | intracellular | 4.2.1.3, 4.2.1.4 | Bcep1808_3678 or Bcep1808_4404 or Bcep1808_5672 or MetaCyc_GJNA_3759_MONOMER or MetaCyc_GJNA_4486_MONOMER or MetaCyc_GJNA_5760_MONOMER | -
MNXR389_i: acetyl-CoA:oxaloacetate C-acetyltransferase [(pro-S)-carboxymethyl-forming, ADP-phosphorylating] | CoA + citrate + ATP <=> acetyl-CoA(4-) + oxaloacetate + ADP + phosphate | intracellular | 2.3.3.8, 4.1.3.6 | Bcep1808_2610 or Bcep1808_4415 or Bcep1808_4407 or Bcep1808_5394 | -
MNXR15075_i: acetyl-CoA:enzyme N6-(dihydrolipoyl)lysine S-acetyltransferase | dihydrolipoylprotein + acetyl-CoA(4-) <=> CoA + [Dihydrolipoyllysine-residue acetyltransferase] S-acetyldihydrolipoyllysine | intracellular | 2.3.1.12 | Bcep1808_1764 or Bcep1808_2216 or Bcep1808_5424 or Bcep1808_1476 or Bcep1808_1765 or Bcep1808_1766 or Bcep1808_2215 or Bcep1808_2217 or Bcep1808_5423 or Bcep1808_5425 | -
MNXR3464_i: (S)-malate:NAD+ oxidoreductase | H(+) + NADH(2-) + oxaloacetate <=> NAD(+) + (S)-malate | intracellular | 1.1.1.299, 1.1.1.37, 1.1.1.38 | Bcep1808_3766 or Bcep1808_4408 or MetaCyc_GJNA_3847_MONOMER or MetaCyc_GJNA_4490_MONOMER | -
MNXR2338_i: (S)-malate hydro-lyase (fumarate-forming) | H2O + fumarate(2-) <=> (S)-malate | intracellular | 4.2.1.2 | Bcep1808_1010 or Bcep1808_2280 or MetaCyc_GJNA_1041_MONOMER or MetaCyc_GJNA_2342_MONOMER | -
MNXR60456_i: enzyme N6-(dihydrolipoyl)lysine:NAD+ oxidoreductase | H(+) + NADH(2-) + Enzyme N6-(lipoyl)lysine <=> dihydrolipoylprotein + NAD(+) | intracellular | 1.8.1.4 | Bcep1808_1476 or Bcep1808_2215 or Bcep1808_5423 or Bcep1808_1474 or Bcep1808_1475 or Bcep1808_1764 or Bcep1808_1765 or Bcep1808_1766 or Bcep1808_2216 or Bcep1808_2217 or Bcep1808_5424 or Bcep1808_5425 | -
MNXR4383_i: ATP:oxaloacetate carboxy-lyase (transphosphorylating;phosphoenolpyruvate-forming) | CO(2) + ADP + phosphoenolpyruvate <=> ATP + oxaloacetate | intracellular | 4.1.1.49 | Bcep1808_2510 or Bcep1808_4996 | -
MNXR35686_i: Succinate:ubiquinone oxidoreductase | succinate(2-) + Ubiquinone <=> Ubiquinol + fumarate(2-) | intracellular | 1.3.5.1 | Bcep1808_4410 or Bcep1808_4411 or Bcep1808_4412 or Bcep1808_4413 or Bcep1808_5821 | -
MNXR35657_i: Isocitrate:NADP+ oxidoreductase | H(+) + oxalatosuccinate(3-) + NADPH <=> NADP(+) + isocitrate(3-) | intracellular | 1.1.1.42 | Bcep1808_2601 or Bcep1808_2602 | -
MNXR30609_i: isocitrate hydro-lyase (cis-aconitate-forming) | H2O + cis-aconitate(3-) <=> isocitrate(3-) | intracellular | 4.2.1.3 | Bcep1808_3678 or Bcep1808_4404 or Bcep1808_5672 | -